A KEGG organism pathway
Organism: Tannerella forsythia (Prokaryotes > Bacteria > Bacteroidota > Tannerella)
Genes are placed on KEGG's reference pathway by orthology. The organism may not use every step.

[Genes]
  mutS (BFO_0705): DNA mismatch repair protein MutS [K03555]
  BFO_0240: MutS2 family protein [K07456]
  BFO_1494: DNA mismatch repair protein, C-terminal domain protein [K03572]
  BFO_2498: putative ATP-dependent DNA helicase PcrA [K03657; EC 5.6.2.4]
  xseA (BFO_2315): exodeoxyribonuclease VII, large subunit [K03601; EC 3.1.11.6]
  BFO_2314: exodeoxyribonuclease VII, small subunit family protein [K03602; EC 3.1.11.6]
  recJ (BFO_1733): single-stranded-DNA-specific exonuclease RecJ [K07462; EC 3.1.-.-]
  ssb (BFO_2907): single-strand binding protein [K03111]
  BFO_1723: putative DNA polymerase III subunit alpha [K02337; EC 2.7.7.7]
  dnaN (BFO_2532): DNA polymerase III, beta subunit [K02338; EC 2.7.7.7]
  holA (BFO_2898): DNA polymerase III, delta subunit [K02340; EC 2.7.7.7]
  BFO_2557: putative DNA polymerase III, delta' subunit [K02341; EC 2.7.7.7]
  BFO_2533: putative DNA polymerase III, epsilon subunit [K02342; EC 2.7.7.7]
  BFO_2597: exonuclease [K02342; EC 2.7.7.7]
  ligA (BFO_0211): DNA ligase (NAD+) [K01972; EC 6.5.1.2]

Name of this pathway: Mismatch repair - Tannerella forsythia
KEGG pathway tfo03430
Class: Genetic Information Processing > Replication and repair
